Oxidative Phosphorylation in Glutamicibacter arilaitensis Re117
Subsystem of EMBL GEMs Glutamicibacter arilaitensis Re117, a genome-scale metabolic model of Glutamicibacter arilaitensis Re117. It holds 12 reactions and 26 genes.
The model file names no subsystems; reactions are grouped by the subsystem or pathway that their identifiers have in BiGG, VMH, KEGG or MetaCyc, so a group may be only a fragment of its pathway.

reaction | equation | compartment | EC | gene rule | PMID
CYTBD: Cytochrome oxidase bd (ubiquinol-8: 2 protons) | 2 H+ [cytosol] + 0.5 O2 [cytosol] + Ubiquinol-8 [cytosol] -> H2O [cytosol] + Ubiquinone-8 [cytosol] + 2 H+ [extracellular space] | several | - | cydC and cydB and AARI_RS10985 | -
GLCDpp: Glucose dehydrogenase (ubiquinone-8 as acceptor) (periplasm) | Ubiquinone-8 [cytosol] + D-Glucose [periplasm] + H2O [periplasm] -> Ubiquinol-8 [cytosol] + D-Gluconate [periplasm] + H+ [periplasm] | several | - | AARI_RS18090 | -
LDH_D2: D-lactate dehydrogenase | D-Lactate + Ubiquinone-8 -> Pyruvate + Ubiquinol-8 | cytosol | - | dld | -
POX: Pyruvate oxidase | H2O + Pyruvate + Ubiquinone-8 -> Acetate + CO2 + Ubiquinol-8 | cytosol | - | poxB | -
L_LACD2: L-Lactate dehydrogenase (ubiquinone) | L-Lactate + Ubiquinone-8 -> Pyruvate + Ubiquinol-8 | cytosol | 1.1.2.3 | AARI_RS16645 or (AARI_RS15000 and AARI_RS15005 and WP_081461170.1) | -
L_LACD3: L-Lactate dehydrogenase (menaquinone) | L-Lactate + Menaquinone 8 -> Menaquinol 8 + Pyruvate | cytosol | 1.1.2.3 | AARI_RS16645 or (AARI_RS15000 and AARI_RS15005 and WP_081461170.1) | -
NADPHQR2: NADPH Quinone Reductase (Ubiquinone-8) | H+ + NADPH + Ubiquinone-8 -> NADP+ + Ubiquinol-8 | cytosol | - | AARI_RS06300 | -
NTRIR2x: Nitrite Reductase (NADH) | 5 H+ + 3 NADH + Nitrite -> 2 H2O + 3 NAD+ + Ammonium | cytosol | 1.7.1.4 | AARI_RS10030 and AARI_RS15400 and nirB | -
QRr | H+ + NADPH + Ubiquinone -> NADP+ + Ubiquinol | cytosol | - | AARI_RS02995 | -
TRDR: Thioredoxin reductase (NADPH) | H+ + NADPH + Oxidized thioredoxin -> NADP+ + Reduced thioredoxin | cytosol | 1.8.1.9 | trxA or AARI_RS09660 or AARI_RS13295 or trxB | -
CYO1a | 2 H+ [cytosol] + 2 Ferricytochrome c [cytosol] + Ubiquinol [cytosol] -> 2 H+ [extracellular space] + 2 Ferrocytochrome c C42H53FeN8O6S2 [cytosol] + Ubiquinone [cytosol] | several | - | qcrC and qcrA and qcrB | -
CYO1b | 0.5 O2 + 2 Ferrocytochrome c C42H53FeN8O6S2 -> H2O + 2 Ferricytochrome c | cytosol | - | ctaE and ctaD and AARI_RS10290 and ctaC | -

Genes: qcrC, qcrA, qcrB, ctaE, ctaD, AARI_RS10290, ctaC, cydC, cydB, AARI_RS10985, AARI_RS18090, dld, AARI_RS16645, AARI_RS15000, AARI_RS15005, WP_081461170.1, AARI_RS06300, AARI_RS10030, AARI_RS15400, nirB, poxB, AARI_RS02995, trxA, AARI_RS09660, AARI_RS13295, trxB